One subsystem of 2653933.3 (emmamglass/ProbioticsAndWomensHealth), a genome-scale metabolic model of Citrobacter telavivensis: 23 reactions and 50 genes.
The model file names no subsystems; reactions are grouped by the subsystem or pathway that their identifiers have in BiGG, VMH, KEGG or MetaCyc, so a group may be only a fragment of its pathway.
Identifiers like bson:S101395_04104 are KEGG genes, often of other species, which seem to stand in for this genome's matching genes.

1. L-Alanine:NAD+ oxidoreductase (deaminating), EC 1.4.1.1
   L-Alanine + H2O + NAD <=> NADH + NH3 + Pyruvate + H+  (cytosol)
   Genes: bson:S101395_04104 or tfa:BW733_09705

2. ALT, EC 2.6.1.2
   2-Oxoglutarate + L-Alanine <=> Pyruvate + L-Glutamate  (cytosol)
   Genes: lhk:LHK_02491 or nei:BG910_00260 or caf:AL524_10670

3. GOGAT, EC 1.4.1.13
   NADP + 2 L-Glutamate <=> L-Glutamine + NADPH + 2-Oxoglutarate + H+  (cytosol)
   Genes: cama:F384_17690 or cama:F384_17685 or sva:SVA_2724 or cen:LH86_02985

4. Glutamate Dehydrogenase 2, EC 1.4.1.3, 1.4.1.4
   H2O + NADP + L-Glutamate <=> NADPH + NH3 + 2-Oxoglutarate + H+  (cytosol)
   Genes: cama:F384_17690 or cama:F384_17685 or sacz:AOT14_29160 or cama:F384_05860 or sva:SVA_2724 or cen:LH86_02985

5. 2-oxoglutarate-glutamate aminotransferase, EC 2.6.1.1
   2-Oxoglutarate + L-Aspartate <=> L-Glutamate + Oxaloacetate  (cytosol)
   Genes: cama:F384_04460

6. Glucosamine--Fructose-6-Phosphate Aminotransferase (Isomerizing), EC 2.6.1.16
   D-fructose-6-phosphate + L-Glutamine <=> L-Glutamate + D-Glucosamine phosphate  (cytosol)
   Genes: lfu:HR49_19875 or cir:C2U53_09805

7. Glutamate-Ammonia Ligase, EC 6.3.1.2
   ATP + NH3 + L-Glutamate => ADP + Phosphate + L-Glutamine + H+  (cytosol)
   Genes: ppu:PP_3148 or cama:F384_20950

8. AS, EC 6.3.5.4
   H2O + ATP + L-Aspartate + L-Glutamine => PPi + AMP + L-Glutamate + 2 H+ + L-Asparagine  (cytosol)
   Genes: cama:F384_02960 or bpt:Bpet1328

9. Gaba Transaminase, EC 2.6.1.19
   2-Oxoglutarate + GABA <=> 4-Oxobutanoate + L-Glutamate  (cytosol)
   Genes: cfar:CI104_01420 or cama:F384_14500

10. (S)-1-Pyrroline-5-Carboxylate:Nadp+ Oxidoreductase, EC 1.5.1.12
   2 H2O + NADP + 1-Pyrroline-5-carboxylate <=> NADPH + L-Glutamate + H+  (cytosol)
   Genes: cama:F384_05080

11. 1-Pyrroline-5-Carboxylate Dehydrogenase, EC 1.5.1.12
   2 H2O + NAD + 1-Pyrroline-5-carboxylate <=> NADH + L-Glutamate + H+  (cytosol)
   Genes: cama:F384_05080

12. Succinate-Semialdehyde Dehydrogenase (Nad(P)+), EC 1.2.1.16, 1.2.1.79
   H2O + NADP + 4-Oxobutanoate <=> NADPH + Succinate + 2 H+  (cytosol)
   Genes: cama:F384_14495 or cama:F384_17790 or cama:F384_06955

13. Succinate-semialdehyde dehydrogenase, EC 1.2.1.16, 1.2.1.24
   H2O + NAD + 4-Oxobutanoate <=> NADH + Succinate + 2 H+  (cytosol)
   Genes: cama:F384_14495 or cama:F384_17790 or cama:F384_06955

14. ASNN, EC 3.5.1.1, 3.5.1.38
   L-Asparagine + H2O => L-Aspartate + NH3  (cytosol)
   Genes: ftm:FTM_1406 or rtg:NCTC13098_04227 or cama:F384_25835 or cama:F384_05835 or slau:SLA_1544 or oan:Oant_0630 or hht:F506_08165

15. Aspartate Racemase, EC 5.1.1.13
   L-Aspartate <=> D-Aspartate  (cytosol)
   Genes: pcc:PCC21_011950 or cfar:CI104_20840 or cfar:CI104_20750

16. L-Aspartate ammonia-lyase, EC 3.5.1.38, 4.3.1.1
   L-Aspartate <=> NH3 + Fumarate  (cytosol)
   Genes: cfar:CI104_20685 or cama:F384_23835

17. 2-(Nomega-L-arginino)succinate arginine-lyase (fumarate-forming), EC 4.3.2.1
   L-Argininosuccinate <=> L-Arginine + Fumarate  (cytosol)
   Genes: cama:F384_21760

18. L-Aspartate:ammonia ligase (AMP-forming), EC 6.3.1.1, 6.3.5.4
   ATP + NH3 + L-Aspartate => PPi + AMP + 2 H+ + L-Asparagine  (cytosol)
   Genes: cfar:CI104_25125

19. ARGSS, EC 6.3.4.5
   ATP + L-Aspartate + Citrulline => L-Argininosuccinate + PPi + AMP + 2 H+  (cytosol)
   Genes: caf:AL524_23870 or pre:PCA10_43170

20. L-ASPARTATE-OXIDASE-RXN, EC 1.4.3.16, 1.4.3.2
   H2O + O2 + L-Aspartate => NH3 + H2O2 + Oxaloacetate  (cytosol)
   Genes: cama:F384_14140

21. 2-Oxosuccinamate amidohydrolase, EC 3.5.1.-, 3.5.1.3
   2-Oxosuccinamate + H2O <=> NH3 + Oxaloacetate  (cytosol)
   Genes: cama:F384_01190 or cthm:CFE_0449 or hgn:E6W36_08880 or mete:tca_01749

22. GLUN, EC 3.5.1.2, 3.5.1.38, 6.3.5.4
   H2O + L-Glutamine => NH3 + L-Glutamate  (cytosol)
   Genes: caf:AL524_19020 or cfar:CI104_12910 or cama:F384_00175 or haxi:HAALTHF_04080n or caf:AL524_22290 or hht:F506_08165

23. 2-Oxoglutaramate amidohydrolase, EC 3.5.1.-, 3.5.1.111, 3.5.1.3
   2-Oxoglutaramate + H2O <=> NH3 + 2-Oxoglutarate  (cytosol)
   Genes: cama:F384_01190 or cthm:CFE_0449 or hgn:E6W36_08880 or mete:tca_01749

Subsystem: Alanine, aspartate and glutamate metabolism